# Pantothenate and CoA biosynthesis - Burkholderia savannae
KEGG pathway bsav00770
Organism: Burkholderia savannae (Prokaryotes > Bacteria > Betaproteobacteria > Burkholderia)
Projected from a reference pathway through KEGG orthologs, so not all of it need apply to this organism.
Class: Metabolism > Metabolism of cofactors and vitamins

Pantothenate biosynthesis, valine/L-aspartate => pantothenate (module M00119, complete in this genome)
1. L-Valine <=> 3-Methyl-2-oxobutanoic acid. L-Valine + 2-Oxoglutarate <=> 3-Methyl-2-oxobutanoic acid + L-Glutamate (R01214, EC 2.6.1.42). Catalysed by branched-chain amino acid aminotransferase: WS86_15010, WS86_28150.
2. 3-Methyl-2-oxobutanoic acid => 2-Dehydropantoate. 5,10-Methylenetetrahydrofolate + 3-Methyl-2-oxobutanoic acid + H2O <=> Tetrahydrofolate + 2-Dehydropantoate (R01226, EC 2.1.2.11). Catalysed by 3-methyl-2-oxobutanoate hydroxymethyltransferase: panB (WS86_04120).
3. 2-Dehydropantoate <=> (R)-Pantoate. (R)-Pantoate + NADP+ <=> 2-Dehydropantoate + NADPH + H+ (R02472, EC 1.1.1.169). Catalysed by 2-dehydropantoate 2-reductase: WS86_14530, WS86_14750, WS86_08140.
4. New starting compound: L-Aspartate => beta-Alanine. L-Aspartate <=> beta-Alanine + CO2 (R00489, EC 4.1.1.11). Catalysed by aspartate 1-decarboxylase: WS86_14065.
5. (R)-Pantoate + beta-Alanine => Pantothenate. ATP + (R)-Pantoate + beta-Alanine <=> AMP + Diphosphate + Pantothenate (R02473, EC 6.3.2.1). Catalysed by pantoate--beta-alanine ligase: WS86_14060.

Coenzyme A biosynthesis, pantothenate => CoA (module M00120, complete in this genome)
1. Pantothenate => D-4'-Phosphopantothenate. ATP + Pantothenate <=> ADP + D-4'-Phosphopantothenate (R03018, EC 2.7.1.33). Catalysed by type III pantothenate kinase: WS86_16905.
2. D-4'-Phosphopantothenate => (R)-4'-Phosphopantothenoyl-L-cysteine. CTP + D-4'-Phosphopantothenate + L-Cysteine <=> CMP + Diphosphate + (R)-4'-Phosphopantothenoyl-L-cysteine (R04231, EC 6.3.2.5). Catalysed by phosphopantothenoylcysteine decarboxylase / phosphopantothenate---cysteine ligase: WS86_14420.
3. (R)-4'-Phosphopantothenoyl-L-cysteine => Pantetheine 4'-phosphate. (R)-4'-Phosphopantothenoyl-L-cysteine <=> Pantetheine 4'-phosphate + CO2 (R03269, EC 4.1.1.36). Catalysed by phosphopantothenoylcysteine decarboxylase / phosphopantothenate---cysteine ligase: WS86_14420.
4. Pantetheine 4'-phosphate <=> Dephospho-CoA. ATP + Pantetheine 4'-phosphate <=> Diphosphate + Dephospho-CoA (R03035, EC 2.7.7.3). Catalysed by pantetheine-phosphate adenylyltransferase: WS86_16280.
5. Dephospho-CoA => CoA. ATP + Dephospho-CoA <=> ADP + CoA (R00130, EC 2.7.1.24). Catalysed by dephospho-CoA kinase: WS86_03170.

Further reactions
  3-Aminopropanal => beta-Alanine. 3-Aminopropanal + NAD+ + H2O <=> beta-Alanine + NADH + H+ (R00904, EC 1.2.1.3). Catalysed by aldehyde dehydrogenase (NAD+): WS86_13915, WS86_19365, WS86_09030.
  CoA + Apo-[acyl-carrier protein] => Acyl-carrier protein + Adenosine 3',5'-bisphosphate. CoA + Apo-[acyl-carrier protein] <=> Adenosine 3',5'-bisphosphate + Acyl-carrier protein (R01625, EC 2.7.8.7, 2.7.8.-). Catalysed by holo-[acyl-carrier protein] synthase: WS86_06260; 4'-phosphopantetheinyl transferase: WS86_19130, WS86_06780.
  Pyruvate => (S)-2-Acetolactate. (S)-2-Acetolactate + CO2 <=> 2 Pyruvate (R00226, EC 2.2.1.6). Catalysed by acetolactate synthase I/II/III large subunit: WS86_12835, WS86_23265, WS86_28540, WS86_01145; acetolactate synthase I/III small subunit: WS86_12830.
  (S)-2-Acetolactate => (R)-2,3-Dihydroxy-3-methylbutanoate. (R)-2,3-Dihydroxy-3-methylbutanoate + NADP+ <=> (S)-2-Acetolactate + NADPH + H+ (R04439, EC 1.1.1.86). Catalysed by ketol-acid reductoisomerase: WS86_12825, WS86_20320.
  (R)-2,3-Dihydroxy-3-methylbutanoate => 3-Methyl-2-oxobutanoic acid. (R)-2,3-Dihydroxy-3-methylbutanoate <=> 3-Methyl-2-oxobutanoic acid + H2O (R04441, EC 4.2.1.9). Catalysed by dihydroxy-acid dehydratase: WS86_14170.
  3-Ureidopropionate => beta-Alanine. 3-Ureidopropionate + H2O <=> beta-Alanine + CO2 + Ammonia (R00905, EC 3.5.1.6). Catalysed by beta-ureidopropionase / N-carbamoyl-L-amino-acid hydrolase: WS86_23040, WS86_30350.
  Pantetheine => Pantetheine 4'-phosphate. ATP + Pantetheine <=> ADP + Pantetheine 4'-phosphate (R02971, EC 2.7.1.33). Catalysed by type III pantothenate kinase: WS86_16905.
  N-((R)-Pantothenoyl)-L-cysteine => (R)-4'-Phosphopantothenoyl-L-cysteine. ATP + N-((R)-Pantothenoyl)-L-cysteine <=> ADP + (R)-4'-Phosphopantothenoyl-L-cysteine (R04391, EC 2.7.1.33). Catalysed by type III pantothenate kinase: WS86_16905.

Modules complete in this genome
  Valine/isoleucine biosynthesis, pyruvate => valine / 2-oxobutanoate => isoleucine (M00019)
  Pantothenate biosynthesis, valine/L-aspartate => pantothenate (M00119)
  Coenzyme A biosynthesis, pantothenate => CoA (M00120)
